Organism: Duncaniella muris. Proteins placed by automatic annotation (unreviewed entries).

Sub-pathway: N-formimidoyl-L-glutamate from L-histidine
Step 1 of 3: histidine ammonia-lyase (EC 4.3.1.3). Genes: hutH (C5O23_07335, A0A2V1IPI6)
  L-histidine = trans-urocanate + NH4(+) [RHEA:21232]
Step 2 of 3: urocanate hydratase (EC 4.2.1.49). Genes: C5O23_07340 (A0A2V1INA7)
  4-imidazolone-5-propanoate = trans-urocanate + H2O [RHEA:13101]
Step 3 of 3: imidazolonepropionase (EC 3.5.2.7). Genes: C5O23_07330 (A0A2V1IPU4)
  4-imidazolone-5-propanoate + H2O = N-formimidoyl-L-glutamate [RHEA:23660]

Not placed at a step:
Other members. Genes: ftcD (C5O23_07345, A0A2V1IN05)

Pathway: L-histidine degradation into L-glutamate (amino-acid degradation) in Duncaniella muris.
